Organism: Caldanaerobius fijiensis DSM 17918. Proteins placed by automatic annotation (unreviewed entries).

Sub-pathway: phosphatidylglycerol from CDP-diacylglycerol
Step 1 of 2: CDP-diacylglycerol--glycerol-3-phosphate 1-phosphatidyltransferase (EC 2.7.8.5). Genes: SAMN02746089_00126 (A0A1M4STW9), SAMN02746089_01189 (A0A1M4YBF2)
  a CDP-1,2-diacyl-sn-glycerol + sn-glycerol 3-phosphate = a 1,2-diacyl-sn-glycero-3-phospho-(1'-sn-glycero-3'-phosphate) + CMP + H(+) [RHEA:12593]

Pathway: phosphatidylglycerol biosynthesis (phospholipid metabolism) in Caldanaerobius fijiensis DSM 17918.
